# Peptidoglycan biosynthesis - Brucella abortus 2308
KEGG pathway bmf00550
Organism: Brucella abortus 2308 (Prokaryotes > Bacteria > Alphaproteobacteria > Brucella)
Projected from a reference pathway through KEGG orthologs, so not all of it need apply to this organism.
Class: Metabolism > Glycan biosynthesis and metabolism

Reactions
* UDP-N-acetyl-alpha-D-glucosamine => UDP-N-acetyl-3-(1-carboxyvinyl)-D-glucosamine. Phosphoenolpyruvate + UDP-N-acetyl-alpha-D-glucosamine <=> UDP-N-acetyl-3-(1-carboxyvinyl)-D-glucosamine + Orthophosphate (R00660, EC 2.5.1.7). Catalysed by UDP-N-acetylglucosamine 1-carboxyvinyltransferase: murA (BAB1_0287).
* UDP-N-acetyl-3-(1-carboxyvinyl)-D-glucosamine => UDP-N-acetylmuramate. UDP-N-acetylmuramate + NAD+ <=> UDP-N-acetyl-3-(1-carboxyvinyl)-D-glucosamine + NADH + H+ (R03191, EC 1.3.1.98). Catalysed by UDP-N-acetylmuramate dehydrogenase: murB (BAB1_1448).
* UDP-N-acetylmuramate => UDP-N-acetylmuramoyl-L-alanine. ATP + UDP-N-acetylmuramate + L-Alanine <=> ADP + Orthophosphate + UDP-N-acetylmuramoyl-L-alanine (R03193, EC 6.3.2.8). Catalysed by UDP-N-acetylmuramate--alanine ligase: murC (BAB1_1449).
* UDP-N-acetylmuramoyl-L-alanine => UDP-N-acetylmuramoyl-L-alanyl-D-glutamate. ATP + UDP-N-acetylmuramoyl-L-alanine + D-Glutamate <=> ADP + Orthophosphate + UDP-N-acetylmuramoyl-L-alanyl-D-glutamate (R02783, EC 6.3.2.9). Catalysed by UDP-N-acetylmuramoylalanine--D-glutamate ligase: murD (BAB1_1452).
* UDP-N-acetylmuramoyl-L-alanyl-gamma-D-glutamyl-L-lysine + D-Alanyl-D-alanine => UDPMurNAc(oyl-L-Ala-D-gamma-Glu-L-Lys-D-Ala-D-Ala). ATP + UDP-N-acetylmuramoyl-L-alanyl-gamma-D-glutamyl-L-lysine + D-Alanyl-D-alanine <=> ADP + Orthophosphate + UDPMurNAc(oyl-L-Ala-D-gamma-Glu-L-Lys-D-Ala-D-Ala) (R04573, EC 6.3.2.10). Catalysed by UDP-N-acetylmuramoyl-tripeptide--D-alanyl-D-alanine ligase: BAB1_1454.
* UDPMurNAc(oyl-L-Ala-D-gamma-Glu-L-Lys-D-Ala-D-Ala) + di-trans,poly-cis-Undecaprenyl phosphate => MurAc(oyl-L-Ala-D-gamma-Glu-L-Lys-D-Ala-D-Ala)-diphospho-undecaprenol. UDPMurNAc(oyl-L-Ala-D-gamma-Glu-L-Lys-D-Ala-D-Ala) + di-trans,poly-cis-Undecaprenyl phosphate <=> UMP + MurAc(oyl-L-Ala-D-gamma-Glu-L-Lys-D-Ala-D-Ala)-diphospho-undecaprenol (R05629, EC 2.7.8.13). Catalysed by phospho-N-acetylmuramoyl-pentapeptide-transferase: mraY (BAB1_1453).
* MurAc(oyl-L-Ala-D-gamma-Glu-L-Lys-D-Ala-D-Ala)-diphospho-undecaprenol => Undecaprenyl-diphospho-N-acetylmuramoyl-(N-acetylglucosamine)-L-alanyl-gamma-D-glutamyl-L-lysyl-D-alanyl-D-alanine. MurAc(oyl-L-Ala-D-gamma-Glu-L-Lys-D-Ala-D-Ala)-diphospho-undecaprenol + UDP-N-acetyl-alpha-D-glucosamine <=> Undecaprenyl-diphospho-N-acetylmuramoyl-(N-acetylglucosamine)-L-alanyl-gamma-D-glutamyl-L-lysyl-D-alanyl-D-alanine + UDP (R05662, EC 2.4.1.227). Catalysed by UDP-N-acetylglucosamine--N-acetylmuramyl-(pentapeptide) pyrophosphoryl-undecaprenol N-acetylglucosamine transferase: murG (BAB1_1450).
* UDP-N-acetylmuramoyl-L-alanyl-D-glutamate => UDP-N-acetylmuramoyl-L-alanyl-gamma-D-glutamyl-meso-2,6-diaminopimelate. ATP + UDP-N-acetylmuramoyl-L-alanyl-D-glutamate + meso-2,6-Diaminoheptanedioate <=> ADP + Orthophosphate + UDP-N-acetylmuramoyl-L-alanyl-gamma-D-glutamyl-meso-2,6-diaminopimelate (R02788, EC 6.3.2.13). Catalysed by UDP-N-acetylmuramoyl-L-alanyl-D-glutamate--2,6-diaminopimelate ligase: murE (BAB1_1455).
* UDP-N-acetylmuramoyl-L-alanyl-gamma-D-glutamyl-meso-2,6-diaminopimelate + D-Alanyl-D-alanine => UDP-N-acetylmuramoyl-L-alanyl-D-glutamyl-6-carboxy-L-lysyl-D-alanyl-D-alanine. ATP + UDP-N-acetylmuramoyl-L-alanyl-gamma-D-glutamyl-meso-2,6-diaminopimelate + D-Alanyl-D-alanine <=> ADP + Orthophosphate + UDP-N-acetylmuramoyl-L-alanyl-D-glutamyl-6-carboxy-L-lysyl-D-alanyl-D-alanine (R04617, EC 6.3.2.10). Catalysed by UDP-N-acetylmuramoyl-tripeptide--D-alanyl-D-alanine ligase: BAB1_1454.
* UDP-N-acetylmuramoyl-L-alanyl-D-glutamyl-6-carboxy-L-lysyl-D-alanyl-D-alanine + di-trans,poly-cis-Undecaprenyl phosphate => Undecaprenyl-diphospho-N-acetylmuramoyl-L-alanyl-D-glutamyl-meso-2,6-diaminopimeloyl-D-alanyl-D-alanine. UDP-N-acetylmuramoyl-L-alanyl-D-glutamyl-6-carboxy-L-lysyl-D-alanyl-D-alanine + di-trans,poly-cis-Undecaprenyl phosphate <=> UMP + Undecaprenyl-diphospho-N-acetylmuramoyl-L-alanyl-D-glutamyl-meso-2,6-diaminopimeloyl-D-alanyl-D-alanine (R05630, EC 2.7.8.13). Catalysed by phospho-N-acetylmuramoyl-pentapeptide-transferase: mraY.
* Undecaprenyl-diphospho-N-acetylmuramoyl-L-alanyl-D-glutamyl-meso-2,6-diaminopimeloyl-D-alanyl-D-alanine => Undecaprenyl-diphospho-N-acetylmuramoyl-(N-acetylglucosamine)-L-alanyl-D-glutamyl-meso-2,6-diaminopimeloyl-D-alanyl-D-alanine. Undecaprenyl-diphospho-N-acetylmuramoyl-L-alanyl-D-glutamyl-meso-2,6-diaminopimeloyl-D-alanyl-D-alanine + UDP-N-acetyl-alpha-D-glucosamine <=> Undecaprenyl-diphospho-N-acetylmuramoyl-(N-acetylglucosamine)-L-alanyl-D-glutamyl-meso-2,6-diaminopimeloyl-D-alanyl-D-alanine + UDP (R05032, EC 2.4.1.227). Catalysed by UDP-N-acetylglucosamine--N-acetylmuramyl-(pentapeptide) pyrophosphoryl-undecaprenol N-acetylglucosamine transferase: murG.
* UDP-N-acetyl-3-(1-carboxyvinyl)-D-glucosamine => UDP-N-acetylmuramate. UDP-N-acetylmuramate + NADP+ <=> UDP-N-acetyl-3-(1-carboxyvinyl)-D-glucosamine + NADPH + H+ (R03192, EC 1.3.1.98). Catalysed by UDP-N-acetylmuramate dehydrogenase: murB.
* D-Alanine <=> D-Alanyl-D-alanine. ATP + 2 D-Alanine <=> ADP + Orthophosphate + D-Alanyl-D-alanine (R01150, EC 6.3.2.4). Catalysed by D-alanine-D-alanine ligase: BAB1_1291, BAB1_1447.
* trans,trans-Farnesyl diphosphate => di-trans,poly-cis-Undecaprenyl diphosphate. trans,trans-Farnesyl diphosphate + 8 Isopentenyl diphosphate <=> di-trans,poly-cis-Undecaprenyl diphosphate + 8 Diphosphate (R06447, EC 2.5.1.31). Catalysed by undecaprenyl diphosphate synthase: BAB1_1180.
* di-trans,poly-cis-Undecaprenyl diphosphate => di-trans,poly-cis-Undecaprenyl phosphate. di-trans,poly-cis-Undecaprenyl diphosphate + H2O <=> di-trans,poly-cis-Undecaprenyl phosphate + Orthophosphate (R05627, EC 3.6.1.27). Catalysed by undecaprenyl-diphosphatase: BAB2_1003.

Other genes on the map
* mtgA (BAB1_1786): Glycosyl transferase, family 51 [K03814; EC 2.4.99.28]
* BAB1_0932: Glycosyl transferase, family 51:Penicillin-binding protein, transpeptidase domain [K05366; EC 2.4.99.28, 3.4.16.4]
* BAB1_0607: Glycosyl transferase, family 51:Penicillin-binding protein, transpeptidase domain [K05366; EC 2.4.99.28, 3.4.16.4]
* BAB1_0114: Glycosyl transferase, family 51:Penicillin-binding protein, transpeptidase domain:ATP/GTP-binding site motif A (P-loop) [K05366; EC 2.4.99.28, 3.4.16.4]
* BAB1_1456: Beta-lactamase, class A:Penicillin-binding protein, transpeptidase domain:ATP/GTP-binding site motif A (P-loop):Penicillin-bi... [K03587; EC 3.4.16.4]
* BAB1_1010: D-alanyl-D-alanine carboxypeptidase 1, S11 family [K07258; EC 3.4.16.4]
